Orgyia pseudotsugata MNPV

Carbohydrate-active enzymes of this genome, by CAZy family (locus or protein name [GenBank protein]).
Taxonomy ID: 262177
Lineage: Viruses; dsDNA viruses, no RNA stage; Baculoviridae; Alphabaculovirus
Glycoside Hydrolases (GH) in 1 proteins; GlycosylTransferases (GT) in 1 proteins; Carbohydrate-Binding Modules (CBM) in 4 proteins

GH18 (1): chitinase (ORF124) [AAC59123.1]
GT1 (1): UDP-Glc: ecdysteroid glucosyltransferase (EGT;UGT21A6;ORF14) [AAC59013.1]
CBM14 (3): ORF110 [AAC59109.1]; ORF142 [AAC59141.1]; ORF86 [AAC59085.1]
CBM33 (1): spheroidin-like protein (Gp37;ORF69) [AAC59068.1]